# Protein homeostasis > protein quality control > Hsp60 chaperone system > Hsp60-co-chaperone (Hsp10)

Organism: Calamus simplicifolius
Source: MapMan bin assignment (PLAZA 5.0)

Genes assigned to this bin (3):
- CALSI_Maker00050604
- CALSI_Maker00004847
- CALSI_Maker00049625

Identifier: 19.1.7.3
Parent bin: Protein homeostasis > protein quality control > Hsp60 chaperone system
